# DNA damage response > DNA repair polymerase activities

Organism: Avicennia marina
Source: MapMan bin assignment (PLAZA 5.0)

DNA damage response > DNA repair polymerase activities > DNA polymerase eta (POLH) (2):
MSTRG.2876, MSTRG.2877

DNA damage response > DNA repair polymerase activities > DNA polymerase kappa (POLK) (1):
- MSTRG.16678

DNA damage response > DNA repair polymerase activities > DNA polymerase lambda (POLL) (1):
MSTRG.7873

DNA damage response > DNA repair polymerase activities > DNA polymerase (REV1) (1):
MSTRG.5336

DNA damage response > DNA repair polymerase activities > DNA polymerase zeta heterodimer (2):
- MSTRG.13068
- MSTRG.27991

Identifier: 14.2
Parent bin: DNA damage response
Child terms with annotated genes: DNA damage response > DNA repair polymerase activities > DNA polymerase eta (POLH) (2); DNA damage response > DNA repair polymerase activities > DNA polymerase kappa (POLK) (1); DNA damage response > DNA repair polymerase activities > DNA polymerase lambda (POLL) (1); DNA damage response > DNA repair polymerase activities > DNA polymerase (REV1) (1); DNA damage response > DNA repair polymerase activities > DNA polymerase zeta heterodimer (2)
